# Alanine, aspartate and glutamate metabolism - Bacteroides stercoris
KEGG pathway bste00250
Organism: Bacteroides stercoris (Prokaryotes > Bacteria > Bacteroidota > Bacteroides)
Genes are placed on KEGG's reference pathway by orthology. The organism may not use every step.
Class: Metabolism > Amino acid metabolism

## Reactions
  L-Glutamate => 4-Aminobutanoate. L-Glutamate <=> 4-Aminobutanoate + CO2 (R00261, EC 4.1.1.15). Catalysed by glutamate decarboxylase: K6V31_04350.
  L-Glutamate <=> Ammonia + 2-Oxoglutarate. L-Glutamate + NADP+ + H2O <=> 2-Oxoglutarate + Ammonia + NADPH + H+ (R00248, EC 1.4.1.4). Catalysed by glutamate dehydrogenase (NADP+): K6V31_06995, gdhA (K6V31_07150).
  L-Glutamate => L-Glutamine. ATP + L-Glutamate + Ammonia <=> ADP + Orthophosphate + L-Glutamine (R00253, EC 6.3.1.2). Catalysed by glutamine synthetase: K6V31_06390, K6V31_14995.
  L-Glutamine => Ammonia + L-Glutamate. L-Glutamine + H2O <=> L-Glutamate + Ammonia (R00256, EC 3.5.1.2, 6.3.5.5). Catalysed by glutaminase: glsA (K6V31_04355); carbamoyl-phosphate synthase large subunit: carB (K6V31_03640), carB (K6V31_13715); carbamoyl-phosphate synthase small subunit: carA (K6V31_03645).
  L-Glutamine => Carbamoyl phosphate. 2 ATP + L-Glutamine + HCO3- + H2O <=> 2 ADP + Orthophosphate + L-Glutamate + Carbamoyl phosphate (R00575, EC 6.3.5.5). Catalysed by carbamoyl-phosphate synthase large subunit: carB; carbamoyl-phosphate synthase small subunit: carA.
  2-Oxoglutaramate => 2-Oxoglutarate. 2-Oxoglutaramate + H2O <=> 2-Oxoglutarate + Ammonia (R00269, EC 3.5.1.3). Catalysed by omega-amidase: K6V31_00205.
  L-Glutamine => 5-Phosphoribosylamine. 5-Phosphoribosylamine + Diphosphate + L-Glutamate <=> L-Glutamine + 5-Phospho-alpha-D-ribose 1-diphosphate + H2O (R01072, EC 2.4.2.14). Catalysed by amidophosphoribosyltransferase: K6V31_03650, K6V31_05785.
  Pyruvate => L-Alanine. L-Alanine + NAD+ + H2O <=> Pyruvate + Ammonia + NADH + H+ (R00396, EC 1.4.1.1). Catalysed by alanine dehydrogenase: ald (K6V31_04340).
  2-Oxosuccinamate => Oxaloacetate. 2-Oxosuccinamate + H2O <=> Oxaloacetate + Ammonia (R00348, EC 3.5.1.3). Catalysed by omega-amidase: K6V31_00205.
  L-Aspartate <=> Oxaloacetate. L-Aspartate + 2-Oxoglutarate <=> Oxaloacetate + L-Glutamate (R00355, EC 2.6.1.1). Catalysed by aspartate aminotransferase: K6V31_03970, K6V31_12640.
  L-Aspartate => Oxaloacetate. L-Aspartate + H2O + Oxygen <=> Oxaloacetate + Ammonia + Hydrogen peroxide (R00357, EC 1.4.3.16). Catalysed by L-aspartate oxidase: nadB (K6V31_10735).
  L-Aspartate => L-Alanine. L-Aspartate <=> L-Alanine + CO2 (R00397, EC 4.1.1.12). Catalysed by aspartate 4-decarboxylase: aspD (K6V31_16075).
  L-Aspartate => L-Asparagine. ATP + L-Aspartate + Ammonia <=> AMP + Diphosphate + L-Asparagine (R00483, EC 6.3.1.1). Catalysed by aspartate--ammonia ligase: asnA (K6V31_07695).
  L-Asparagine => L-Aspartate. L-Asparagine + H2O <=> L-Aspartate + Ammonia (R00485, EC 3.5.1.1). Catalysed by L-asparaginase: K6V31_03795, ansB (K6V31_04920), K6V31_08910.
  L-Aspartate => Fumarate. L-Aspartate <=> Fumarate + Ammonia (R00490, EC 4.3.1.1). Catalysed by aspartate ammonia-lyase: K6V31_04910.
  L-Aspartate => N6-(1,2-Dicarboxyethyl)-AMP. GTP + IMP + L-Aspartate <=> GDP + Orthophosphate + N6-(1,2-Dicarboxyethyl)-AMP (R01135, EC 6.3.4.4). Catalysed by adenylosuccinate synthase: K6V31_06415.
  N6-(1,2-Dicarboxyethyl)-AMP => Fumarate. N6-(1,2-Dicarboxyethyl)-AMP <=> Fumarate + AMP (R01083, EC 4.3.2.2). Catalysed by adenylosuccinate lyase: purB (K6V31_13740).
  L-Aspartate => N-Carbamoyl-L-aspartate. Carbamoyl phosphate + L-Aspartate <=> Orthophosphate + N-Carbamoyl-L-aspartate (R01397, EC 2.1.3.2). Catalysed by aspartate carbamoyltransferase catalytic subunit: pyrB (K6V31_02340); aspartate carbamoyltransferase regulatory subunit: pyrI (K6V31_02335).
  L-Aspartate => N-(L-Arginino)succinate. ATP + L-Citrulline + L-Aspartate <=> AMP + Diphosphate + N-(L-Arginino)succinate (R01954, EC 6.3.4.5). Catalysed by argininosuccinate synthase: K6V31_12225.
  N-(L-Arginino)succinate => Fumarate. N-(L-Arginino)succinate <=> Fumarate + L-Arginine (R01086, EC 4.3.2.1). Catalysed by argininosuccinate lyase: argH (K6V31_12175).

## Other genes on the map
  K6V31_14730: bifunctional dihydroorotate dehydrogenase
